Type VIII secretion system in Castellaniella defragrans 65Phen

Genome GCF_000612685.1 (Betaproteobacteria); 4 of 4 orthologous groups present.

- CsgA, Curli fimbriae curlin subunit, CsgA/CsgB family (COG6058): BN940_RS18110 (WP_052355981.1, 182 aa)
- CsgC, Type VIII secretion (curli biogenesis) periplasmic factor CsgC (COG6059): BN940_RS16830 (WP_084330752.1, 105 aa)
- CsgE, Type VIII secretion (curli biogenesis) periplasmic component CsgE (COG6060): BN940_RS16805 (WP_052355979.1, 147 aa)
- CsgF, Type VIII secretion (curli biogenesis) assembly factor CsgF (COG6061): BN940_RS18105 (WP_052355980.1, 155 aa)
